Pathway: O-Antigen repeat unit biosynthesis - Bibersteinia trehalosi USDA-ARS-USMARC-189
KEGG pathway btrh00542
Organism: Bibersteinia trehalosi USDA-ARS-USMARC-189 (Prokaryotes > Bacteria > other Gammaproteobacteria > Bibersteinia)
Projected from a reference pathway through KEGG orthologs, so not all of it need apply to this organism.
Class: Metabolism > Glycan biosynthesis and metabolism

O-antigen is a repetitive glycan polymer synthesized as the most variable part in the lipopolysaccharide (LPS) biosynthesis (map00541). Structural diversity of O-antigen repeat units results from genetic diversity as summarized here for completely sequenced Escherichia coli genomes, many of which are for pathogenic strains.

## Genes
  F543_3320: Undecaprenyl-phosphate alpha-N-acetylglucosaminyltransferase [K02851; EC 2.7.8.33, 2.7.8.35]
